# Motor proteins - Gekko japonicus (Schlegel's Japanese gecko)
KEGG pathway gja04814
Organism: Gekko japonicus (Schlegel's Japanese gecko) (Eukaryotes > Animals > Reptiles > Squamata)
The steps and any description are KEGG's general ones. This genome's genes are matched to them by orthology.
Class: Cellular Processes > Cell motility

Genes
- DCTN1 (107117630): dynactin subunit 1 [K04648]
- 107106287: actin, cytoplasmic 1-like [K05692]
- ACTG1 (107108307): actin gamma 1 [K05692]
- 107117852: actin, cytoplasmic type 5 [K05692]
- MYL1 (107115683): myosin light chain 1 [K05738]
- TNNC1 (107118515): troponin C1, slow skeletal and cardiac type [K05865]
- 107105839: tubulin alpha-1C chain-like [K07374]
- TUBA1B (107105862): tubulin alpha 1b [K07374]
- TUBA1A (107105863): tubulin alpha 1a [K07374]
- 107107863: tubulin alpha-8 chain-like [K07374]
- 107108029: tubulin alpha-8 chain [K07374]
- 107108031: tubulin alpha-8 chain-like [K07374]
- 107110544: tubulin alpha-3 chain [K07374]
- TUBA4A (107123634): tubulin alpha 4a [K07374]
- 107123636: tubulin alpha-1D chain [K07374]
- 107123995: tubulin alpha-8 chain [K07374]
- 107126161: tubulin alpha-3 chain [K07374]
- 107126162: tubulin alpha-3 chain-like [K07374]
- TUBB3 (107106537): tubulin beta 3 class III [K07375]
- 107111929: tubulin beta-6 chain [K07375]
- TUBB6 (107113108): tubulin beta 6 class V [K07375]
- TUBB4B (107115171): tubulin beta 4B class IVb [K07375]
- TUBB (107122083): tubulin beta class I [K07375]
- 107122562: tubulin beta chain [K07375]
- 107123842: tubulin beta-1 chain [K07375]
- TUBB2B (107123843): tubulin beta 2B class IIb [K07375]
- 107125377: tubulin beta chain-like [K07375]
- MYO3B (107107045): myosin IIIB [K08834; EC 2.7.11.1]
- MYO3A (107113049): myosin IIIA [K08834; EC 2.7.11.1]
- 107117066: tropomyosin alpha-3 chain-like [K09290]
- 107117103: tropomyosin alpha-3 chain [K09290]
- MYL2 (107112184): myosin light chain 2 [K10351]
- MYH11 (107109334): myosin heavy chain 11 [K10352]
- MYH9 (107109545): myosin heavy chain 9 [K10352]
- 107111148: myosin-10-like [K10352]
- MYH10 (107123850): myosin heavy chain 10 [K10352]
- ACTA1 (107119022): actin, alpha skeletal muscle [K10354]
- 107109464: unconventional myosin-Ie-like [K10356]
- MYO1A (107109913): myosin IA [K10356]
- MYO1H (107112136): myosin IH [K10356]
- MYO1F (107113428): myosin IF [K10356]
- MYO1E (107117966): myosin IE [K10356]
- MYO1C (107119440): myosin IC [K10356]
- 107120633: unconventional myosin-Id-like [K10356]
- MYO1B (107123510): myosin IB [K10356]
- 107124830: unconventional myosin-Id-like [K10356]
- 107114963: unconventional myosin-Vb-like [K10357]
- MYO5A (107116697): myosin VA [K10357]
- MYO5C (107116800): myosin VC [K10357]
- MYO6 (107114881): myosin VI [K10358]
- MYO7A (107123470): myosin VIIa [K10359]
- MYO9A (107116880): myosin IX [K10360]
- MYO9B (107123437): myosin IX [K10360]
- MYO15A (107108731): myosin XV [K10361]
- MYO18A (107119432): myosin XVIII [K10362]
- MYO18B (107123214): myosin XVIII [K10362]
- CAPZA1 (107110305): F-actin-capping protein subunit alpha [K10364]
- CAPZA2 (107114510): F-actin-capping protein subunit alpha [K10364]
- 107121265: F-actin-capping protein subunit alpha [K10364]
- CAPZB (107111614): F-actin-capping protein subunit beta [K10365]
- TNNI1 (107114782): troponin I, slow skeletal muscle [K10371]
- TNNT1 (107125721): troponin T, slow skeletal muscle [K10372]
- TPM1 (107117899): tropomyosin 1 (alpha) [K10373]
- TPM4 (107121701): tropomyosin 4 [K10375]
- TUBG1 (107123354): tubulin gamma 1 [K10389]
- TUBD1 (107123102): tubulin delta 1 [K10390]
- TUBE1 (107111672): tubulin epsilon 1 [K10391]
- KIF1A (107123563): kinesin family member 1 [K10392]
- KIF1B (107124361): kinesin family member 1 [K10392]
- KIF1C (107124426): kinesin family member 1 [K10392]
- 107106619: kinesin-like protein KIF2A [K10393]
- KIF2C (107107914): kinesin family member 2C [K10393]
- KIF24 (107110633): kinesin family member 24 [K10393]
- 107114788: kinesin-like protein KIF2A [K10393]
- KIF3A (107125657): kinesin family member 3A [K10394]
- 107115708: kinesin family member 4 [K10395]
- KIF5B (107107784): kinesin family member 5B [K10396; EC 5.6.1.3]
- KIF5A (107119200): kinesin family member 5A [K10396; EC 5.6.1.3]
- KIF5C (107120383): kinesin family member 5C [K10396; EC 5.6.1.3]
- KIF9 (107119761): kinesin family member 6/9 [K10397]
- KIF6 (107122413): kinesin family member 6/9 [K10397]
- KIF11 (107106478): kinesin family member 11 [K10398]
- KIF15 (107114795): kinesin family member 15 [K10400]
- KIF18A (107116893): kinesin family member 18A [K10401]
- KIF20A (107111555): kinesin family member 20A [K10402]
- 107113875: kinesin-like protein KIF20A [K10402]
- KIF20B (107124755): kinesin family member 20B [K10402]
- KIF22 (107117456): kinesin family member 22 [K10403]
- KIF26A (107106412): kinesin family member 26 [K10404]
- KIF26B (107106687): kinesin family member 26 [K10404]
- KIFC1 (107115672): kinesin family member C1 [K10405; EC 5.6.1.4]
- KIFC3 (107111352): kinesin family member C2/C3 [K10406]
- 107112845: kinesin family member C2/C3 [K10406]
- KLC3 (107114935): kinesin light chain 3 [K10407]
- KLC1 (107115988): kinesin light chain 1 [K10407]
- KLC2 (107117508): kinesin light chain 2 [K10407]
- KLC4 (107123083): kinesin light chain 4 [K10407]
- DNAH7 (107105586): dynein axonemal heavy chain [K10408]
- 107106331: dynein axonemal heavy chain [K10408]
- DNAH1 (107106806): dynein axonemal heavy chain [K10408]
- 107106845: dynein axonemal heavy chain [K10408]
- DNAH12 (107107450): dynein axonemal heavy chain [K10408]
- DNAH3 (107114582): dynein axonemal heavy chain [K10408]
- DNAH5 (107114632): dynein axonemal heavy chain [K10408]
- DNAH17 (107115311): dynein axonemal heavy chain [K10408]
- 107116122: dynein axonemal heavy chain [K10408]
- DNAH10 (107117214): dynein axonemal heavy chain [K10408]
- 107119417: dynein axonemal heavy chain [K10408]
- DNAH8 (107119513): dynein axonemal heavy chain [K10408]
- DNAH2 (107119810): dynein axonemal heavy chain [K10408]
- DNAH6 (107120930): dynein axonemal heavy chain [K10408]
- 107122524: dynein axonemal heavy chain [K10408]
- DNALI1 (107110170): dynein axonemal light intermediate chain 1 [K10410]
- DNAL1 (107117893): dynein axonemal light chain 1 [K10411]
- DNAL4 (107117146): dynein axonemal light chain 4 [K10412]
- DYNC1H1 (107116637): dynein cytoplasmic 1 heavy chain 1 [K10413]
- DYNC2H1 (107112035): dynein cytoplasmic 2 heavy chain 1 [K10414]
- DYNC1I2 (107107046): dynein cytoplasmic 1 intermediate chain 2 [K10415]
- DYNC1I1 (107110195): dynein cytoplasmic 1 intermediate chain 1 [K10415]
- DYNC1LI1 (107116494): dynein cytoplasmic 1 light intermediate chain 1 [K10416]
- DYNC1LI2 (107121358): dynein cytoplasmic 1 light intermediate chain 2 [K10416]
- DYNC2LI1 (107109513): dynein cytoplasmic 2 light intermediate chain 1 [K10417]
- DYNLL2 (107123511): dynein light chain LC8-type [K10418]
- DYNLL1 (107126106): dynein light chain LC8-type [K10418]
- 107111864: dynein light chain roadblock-type [K10419]
- DYNLRB1 (107112273): dynein light chain roadblock-type [K10419]
- DYNLT1 (107106611): dynein light chain Tctex-type 1/3 [K10420]
- DCTN2 (107118953): dynactin subunit 2 [K10424]
- DCTN3 (107120854): dynactin subunit 3 [K10425]
- DCTN4 (107120806): dynactin subunit 4 [K10426]
- DCTN5 (107126209): dynactin subunit 5 [K10427]
- DCTN6 (107108058): dynactin subunit 6 [K10428]
- DNAI2 (107108172): dynein axonemal intermediate chain 2 [K11143]
- CENPE (107105750): centromere protein E [K11498]
- TNNC2 (107111363): troponin C2, fast skeletal type [K12042]
- TNNI2 (107106978): troponin I, fast skeletal muscle [K12043]
- TNNI3 (107118434): troponin I3, cardiac type [K12044]
- TNNT2 (107114778): troponin T2, cardiac type [K12045]
- TNNT3 (107122632): troponin T, fast skeletal muscle [K12046]
- ACTA2 (107121656): actin, aortic smooth muscle [K12313]
- 107118263: actin, alpha cardiac muscle 1-like [K12314]
- 107121602: actin, alpha cardiac muscle 1 [K12314]
- ACTG2 (107120353): actin, gamma-enteric smooth muscle [K12315]
- MYO10 (107109000): myosin X [K12559]
- 107113208: myosin X [K12559]
- 107123952: myosin light chain 1, cardiac muscle [K12749]
- MYL4 (107118448): myosin light chain 4 [K12750]
- GekBS147P (107120921): myosin light chain 6 [K12751]
- 107120922: myosin light chain 6 [K12751]
- MYL5 (107117236): myosin light chain 5 [K12753]
- MYL7 (107117400): myosin light chain 7 [K12754]
- MYL9 (107112280): myosin light chain 9 [K12755]
- MYL10 (107107690): myosin light chain 10 [K12756]
- 107118014: myosin regulatory light chain 12 [K12757]
- MYL11 (107106266): myosin light chain, phosphorylatable, fast skeletal muscle [K12758]
- STARD9 (107117876): StAR related lipid transfer domain containing 9 [K16491]
- HOOK3 (107120936): hook microtubule tethering protein 3 [K16536]
- ACTR1B (107107834): ARP1 actin-related protein 1 homolog B, centractin beta [K16575]
- ACTR1A (107117937): ARP1 actin-related protein 1 homolog A, centractin alpha [K16575]
- ACTR10 (107111167): actin-related protein 10 homolog [K16576]
- BICDL2 (107106263): BICD family like cargo adaptor 2 [K16756]
- BICDL1 (107122257): BICD family like cargo adaptor 1 [K16756]
- KIF23 (107116565): kinesin family member 23 [K17387]
- 107105618: myosin-6 [K17751]
- 107107576: myosin-7-like [K17751]
- 107106243: kinesin family member 13 [K17914]
- KIF13B (107106277): kinesin family member 13 [K17914]
- KIF14 (107119710): kinesin family member 14 [K17915]
- KIF16B (107117661): kinesin family member 16B [K17916]
- KIF25 (107119631): kinesin family member 25 [K18627]
- KIF7 (107117178): kinesin family member 7 [K18806]
- KIF3B (107123026): kinesin family member 3B [K20196]
- KIF3C (107113792): kinesin family member 3C [K20197]
- KIF17 (107120928): kinesin family member 17 [K20198]
- MYO7B (107123571): myosin VIIb [K21868]
- KIF21B (107110960): kinesin family member 21 [K24185]
- KIF21A (107112556): kinesin family member 21 [K24185]
- KIF27 (107117198): kinesin family member 27 [K24186]
- DNAI3 (107109793): dynein axonemal intermediate chain 3 [K24722]
- DNAI4 (107114341): dynein axonemal intermediate chain 4 [K24723]
- KIFAP3 (107106110): kinesin-associated protein 3 [K25388]
- DYNLT2 (107113984): dynein light chain Tctex-type 2 [K25419]
- DYNLT4 (107119491): dynein light chain Tctex-type 4 [K25420]
- DYNLT5 (107114359): dynein light chain Tctex-type 5 [K25421]
- MYO19 (107108936): myosin XIX [K25838]
- KIF19 (107108370): kinesin family member 19 [K26157]
- 107119563: kinesin family member 19 [K26157]
